Organism: Bifidobacterium stellenboschense. Proteins placed by automatic annotation (unreviewed entries).

Member: glycerol-3-phosphate dehydrogenase [NAD(P)(+)] (EC 1.1.1.94); glycerol-3-phosphate dehydrogenase (NAD(+)) (EC 1.1.1.8). Genes: gpsA (BSTEL_0817, A0A087DRA7)
  sn-glycerol 3-phosphate + NAD(+) = dihydroxyacetone phosphate + NADH + H(+) [RHEA:11092]
  sn-glycerol 3-phosphate + NADP(+) = dihydroxyacetone phosphate + NADPH + H(+) [RHEA:11096]

Pathway: glycerophospholipid metabolism (membrane lipid metabolism) in Bifidobacterium stellenboschense.
